Phospholipid metabolism in Calyptomena viridis

Class: Lipid metabolism. Proteins placed by automatic annotation (unreviewed entries).

Other members. Genes: Plpp1 (CALVIR_R01280, A0A851CFY0), Plpp4 (CALVIR_R06764, A0A851CM52), Plpp5 (CALVIR_R01727, A0A851CVQ5)
